# DNA damage response > homologous recombination repair (HR) > Smc5-Smc6 complex > NSE1-NSE3-NSE4 subcomplex > Kleisin-like bridging component NSE4

Organism: Vaccinium macrocarpon
Source: MapMan bin assignment (PLAZA 5.0)

Genes assigned to this bin (3):
- vmacro12699
- vmacro09113
- vmacro07914

Identifier: 14.3.6.2.1
Parent bin: DNA damage response > homologous recombination repair (HR) > Smc5-Smc6 complex > NSE1-NSE3-NSE4 subcomplex
